Alternate Carbon Metabolism in Jannaschia helgolandensis DSM 14858
Subsystem of EMBL GEMs Jannaschia helgolandensis DSM 14858, a genome-scale metabolic model of Jannaschia helgolandensis DSM 14858. It holds 94 reactions and 85 genes.
The model file names no subsystems; reactions are grouped by the subsystem or pathway that their identifiers have in BiGG, VMH, KEGG or MetaCyc, so a group may be only a fragment of its pathway.

reaction | equation | compartment | EC | gene rule | PMID
2DGLCNRx: 2-dehydro-D-gluconate reductase (NADH) | H+ + NADH + 2-Dehydro-D-gluconate -> D-Gluconate + NAD+ | cytosol | - | BMY38_RS05310 or BMY38_RS08175 | -
5DGLCNR: 5-dehydro-D-gluconate reductase | 5-Dehydro-D-gluconate + H+ + NADPH <-> D-Gluconate + NADP+ | cytosol | 1.1.1.69 | BMY38_RS09255 | -
GNK: Gluconokinase | ATP + D-Gluconate -> 6-Phospho-D-gluconate + ADP + H+ | cytosol | 2.7.1.12 | WP_092762316.1 | -
2DGLCNRy: 2-dehydro-D-gluconate reductase (NADPH) | H+ + NADPH + 2-Dehydro-D-gluconate -> D-Gluconate + NADP+ | cytosol | 1.1.1.215 | BMY38_RS05310 or BMY38_RS08175 | -
2HH24DDH1: 2hh24dd hydratase | H2O + 2-Hydroxyhepta-2-4-dienedioate -> 2,4-Dihydroxyhept-2-enedioate | cytosol | - | - | -
DHEDAA: 2,4-dihydroxyhept-2-ene-1,7-dioic acid aldolase | 2,4-Dihydroxyhept-2-enedioate -> Pyruvate + Succinic semialdehyde | cytosol | 4.1.2.52 | BMY38_RS10175 | -
DDPGALA: 2-dehydro-3-deoxy-6-phosphogalactonate aldolase | 2-Dehydro-3-deoxy-D-galactonate 6-phosphate <-> Glyceraldehyde 3-phosphate + Pyruvate | cytosol | 4.1.2.55 | BMY38_RS05190 | -
TGBPA: Tagatose-bisphosphate aldolase | D-Tagatose 1,6-biphosphate <-> Dihydroxyacetone phosphate + Glyceraldehyde 3-phosphate | cytosol | 4.1.2.40 | BMY38_RS05280 | -
G3PD2: Glycerol-3-phosphate dehydrogenase (NADP) | Glycerol 3-phosphate + NADP+ <-> Dihydroxyacetone phosphate + H+ + NADPH | cytosol | 1.1.1.94 | BMY38_RS04215 | -
MCITL2: Methylisocitrate lyase | Methylisocitrate <-> Pyruvate + Succinate | cytosol | 4.1.3.30 | BMY38_RS15770 | -
A5PISO: Arabinose-5-phosphate isomerase | D-Ribulose 5-phosphate <-> D-Arabinose 5-phosphate | cytosol | 5.3.1.13 | BMY38_RS01660 or BMY38_RS10150 | -
ALCD19: Alcohol dehydrogenase (glycerol) | D-Glyceraldehyde + H+ + NADH <-> Glycerol + NAD+ | cytosol | 1.1.1.72 | BMY38_RS02030 or BMY38_RS13290 | -
GLYK: Glycerol kinase | ATP + Glycerol -> ADP + Glycerol 3-phosphate + H+ | cytosol | 2.7.1.30 | glpK | -
ALCD4: Alcohol dehydrogenase (butanol) | NAD+ + Butanol <-> Butanal + H+ + NADH | cytosol | 1.1.1, 1.1.1.- | BMY38_RS13290 | -
ALDD4: Aldehyde dehydrogenase (butanal, NAD) | Butanal + H2O + NAD+ -> Butyrate (n-C4:0) + 2 H+ + NADH | cytosol | - | BMY38_RS00630 | -
ALDD19xr: Aldehyde dehydrogenase (phenylacetaldehyde, NAD) | H2O + NAD+ + Phenylacetaldehyde <-> 2 H+ + NADH + Phenylacetic acid | cytosol | 1.2.1.5 | BMY38_RS13285 or BMY38_RS16400 | -
PACCOAL: Phenylacetate-CoA ligase | ATP + CoA + Phenylacetic acid -> AMP + Phenylacetyl-CoA + Diphosphate | cytosol | 6.2.1.30 | BMY38_RS03630 | -
ALDD3y: Aldehyde dehydrogenase (propanal, NADP) | H2O + NADP+ + Propanal -> 2 H+ + NADPH + Propionate (n-C3:0) | cytosol | - | BMY38_RS00630 | -
ACCOAL: Acetate-CoA ligase (ADP-forming) | ATP + CoA + Propionate (n-C3:0) -> ADP + Phosphate + Propanoyl-CoA | cytosol | 6.2.1.13 | acs | -
MCITS: 2-methylcitrate synthase | H2O + Oxaloacetate + Propanoyl-CoA -> 2-Methylcitrate + CoA + H+ | cytosol | 2.3.3.5 | - | -
MCITD: 2-methylcitrate dehydratase | 2-Methylcitrate -> Cis-2-Methylaconitate + H2O | cytosol | 4.2.1.79 | - | -
MICITDr: 2-methylisocitrate dehydratase | Cis-2-Methylaconitate + H2O <-> Methylisocitrate | cytosol | 4.2.1.99 | acnA | -
POR3b: Pyruvate synthase | 2-Oxobutanoate + CoA + Ferredoxin (oxidized form 4:2) <-> CO2 + H+ + Propanoyl-CoA + Ferredoxin (reduced form 4:2) | cytosol | - | - | -
VOR3b: 3-methyl-2-oxopentanoate dehydrogenase (ferredoxin) | (S)-3-Methyl-2-oxopentanoate + CoA + Ferredoxin (oxidized form 4:2) <-> CO2 + H+ + 2-Methylbutanoyl-CoA + Ferredoxin (reduced form 4:2) | cytosol | - | - | -
PTA2: Phosphate acetyltransferase | Phosphate + Propanoyl-CoA -> CoA + Propanoyl phosphate | cytosol | 2.3.1.8 | pta | -
PPAKr: Propionate kinase | ADP + Propanoyl phosphate <-> ATP + Propionate (n-C3:0) | cytosol | 2.7.2.15 | WP_092760335.1 or BMY38_RS08725 | -
ALLTAMH: Allantoate amidohydrolase | Allantoate + 2 H+ + 2 H2O -> CO2 + 2 Ammonium + (-)-Ureidoglycolate | cytosol | 3.5.3.9 | BMY38_RS03700 | -
ALTRH: Altronate hydrolase | D-Altronate -> 2-Dehydro-3-deoxy-D-gluconate + H2O | cytosol | 4.2.1.7 | BMY38_RS08220 | -
DDGLK: 2-dehydro-3-deoxygluconokinase | 2-Dehydro-3-deoxy-D-gluconate + ATP -> 2-Dehydro-3-deoxy-D-gluconate 6-phosphate + ADP + H+ | cytosol | 2.7.1.45 | BMY38_RS12400 | -
ARABDI: L-fucose isomerase | D Arabinose <-> D-Ribulose | cytosol | 5.3.1.3 | WP_092761103.1 | -
CDGUNPD: 3,5-cyclic-nucleotide phosphodiesterase | H2O + Cyclic diguanosine monophosphate -> H+ + 5-Phosphoguanylyl(3->5)guanosine | cytosol | - | BMY38_RS06575 or ntrX or BMY38_RS09835 or BMY38_RS10755 or ctrA | -
CYTDH: Cytidine hydrolase | Cytidine + H2O -> Cytosine + D-Ribose | cytosol | 3.2.2.8 | BMY38_RS07545 | -
RBK: Ribokinase | ATP + D-Ribose -> ADP + H+ + Alpha-D-Ribose 5-phosphate | cytosol | 2.7.1.15 | BMY38_RS05275 or rbsK | -
PPM: Phosphopentomutase | Alpha-D-Ribose 1-phosphate <-> Alpha-D-Ribose 5-phosphate | cytosol | 5.4.2, 5.4.2.2, 5.4.2.7 | BMY38_RS09680 | -
DRBK: Deoxyribokinase | ATP + Deoxyribose -> 2-Deoxy-D-ribose 5-phosphate + ADP + H+ | cytosol | 2.7.1.15 | BMY38_RS05275 | -
DRPA: Deoxyribose-phosphate aldolase | 2-Deoxy-D-ribose 5-phosphate -> Acetaldehyde + Glyceraldehyde 3-phosphate | cytosol | 4.1.2.4 | deoC | -
ALDD2x: Aldehyde dehydrogenase (acetaldehyde, NAD) | Acetaldehyde + H2O + NAD+ -> Acetate + 2 H+ + NADH | cytosol | 1.2.1.5 | BMY38_RS00630 or BMY38_RS16400 | -
ALDD2y: Aldehyde dehydrogenase (acetaldehyde, NADP) | Acetaldehyde + H2O + NADP+ -> Acetate + 2 H+ + NADPH | cytosol | 1.2.1.5 | BMY38_RS00630 | -
PPM2: Phosphopentomutase 2 (deoxyribose) | 2-Deoxy-D-ribose 1-phosphate <-> 2-Deoxy-D-ribose 5-phosphate | cytosol | 5.4.2.7 | BMY38_RS09680 | -
FORCT: Formyl-CoA Transferase | Formyl-CoA + Oxalate <-> Formate + Oxalyl-CoA | cytosol | 2.8.3.16 | BMY38_RS04300 | -
GALCTD: Galactarate dehydratase | D-Galactarate -> 5-Dehydro-4-deoxy-D-glucarate + H2O | cytosol | 4.2.1.42 | BMY38_RS08220 | -
GLCRAL: 5-dehydro-4-deoxyglucarate aldolase | 5-Dehydro-4-deoxy-D-glucarate -> 2-Hydroxy-3-oxopropanoate + Pyruvate | cytosol | 4.1.2.20 | WP_092764191.1 | -
HPYRI: Hydroxypyruvate isomerase | Hydroxypyruvate <-> 2-Hydroxy-3-oxopropanoate | cytosol | 5.3.1.22 | BMY38_RS01455 | -
TRSARr: Tartronate semialdehyde reductase | 2-Hydroxy-3-oxopropanoate + H+ + NADH <-> (R)-Glycerate + NAD+ | cytosol | 1.1.1.60 | BMY38_RS01465 or BMY38_RS08195 or BMY38_RS08245 or BMY38_RS14850 | -
GALCTND: Galactonate dehydratase | D-Galactonate -> 2-Dehydro-3-deoxy-D-galactonate + H2O | cytosol | 4.2.1.6 | BMY38_RS05190 or BMY38_RS16180 | -
DDGALK: 2-dehydro-3-deoxygalactonokinase | 2-Dehydro-3-deoxy-D-galactonate + ATP -> 2-Dehydro-3-deoxy-D-galactonate 6-phosphate + ADP + H+ | cytosol | 2.7.1.58 | BMY38_RS05195 | -
GALM2pp: Aldose-1-epimerase | Beta D-Galactose -> D-Galactose | periplasm | 5.1.3.3 | BMY38_RS05300 or BMY38_RS15030 | -
GALS3: A-galactosidase (melibiose) | H2O + Melibiose -> D-Galactose + D-Glucose | cytosol | 3.2.1.22 | BMY38_RS05205 | -
GALKr: Galactokinase | ATP + D-Galactose <-> ADP + Alpha-D-Galactose 1-phosphate + H+ | cytosol | 2.7.1.6 | - | -
UGLT: UDPglucose--hexose-1-phosphate uridylyltransferase | Alpha-D-Galactose 1-phosphate + UDPglucose <-> D-Glucose 1-phosphate + UDPgalactose | cytosol | 2.7.7.12 | - | -
UDPG4E: UDPglucose 4-epimerase | UDPglucose <-> UDPgalactose | cytosol | 5.1.3.2 | galE or denD | -
XYLI2: Xylose isomerase | D-Glucose <-> D-Fructose | cytosol | 5.3.1.5 | xylA | -
HEX7: Hexokinase (D-fructose:ATP) | ATP + D-Fructose -> ADP + D-Fructose 6-phosphate + H+ | cytosol | 2.7.1.4 | BMY38_RS15395 | -
GUI1: Glucuronate isomerase (D-glucuronate) | D-Glucuronate <-> D-Fructuronate | cytosol | 5.3.1.12 | uxaC | -
MANAO: Mannonate oxidoreductase | D-Mannonate + NAD+ <-> D-Fructuronate + H+ + NADH | cytosol | 1.1.1.57 | BMY38_RS13325 | -
GUI2: Glucuronate isomerase (D-galacturonate) | D-Galacturonate <-> D-Tagaturonate | cytosol | 5.3.1.12 | uxaC | -
TAGURr: Tagaturonate reductase | D-Altronate + NAD+ <-> H+ + NADH + D-Tagaturonate | cytosol | 1.1.1.58 | BMY38_RS03165 | -
HPYRRx: Hydroxypyruvate reductase (NADH) | H+ + Hydroxypyruvate + NADH -> (R)-Glycerate + NAD+ | cytosol | 1.1.1.81 | serA or BMY38_RS05310 or BMY38_RS05605 or BMY38_RS08175 or BMY38_RS14610 | -
HPYRRy: Hydroxypyruvate reductase (NADPH) | H+ + Hydroxypyruvate + NADPH -> (R)-Glycerate + NADP+ | cytosol | 1.1.1.81 | BMY38_RS05310 or BMY38_RS08175 or BMY38_RS14610 | -
IDOND: L-idonate 5-dehydrogenase | 5-Dehydro-D-gluconate + H+ + NADH <-> L-Idonate + NAD+ | cytosol | 1.1.1.366 | BMY38_RS09250 | -
IDOND2: L-indonate 5-dehydrogenase (NADP) | 5-Dehydro-D-gluconate + H+ + NADPH -> L-Idonate + NADP+ | cytosol | 1.1.1.264 | BMY38_RS09250 | -
INOSR: Ketoinositol reductase | Myo-Inositol + NADP+ <-> H+ + NADPH + 2-Inosose | cytosol | - | BMY38_RS10290 or iolG | -
LACZ: B-galactosidase | H2O + Lactose -> D-Galactose + D-Glucose | cytosol | 3.2.1.23 | BMY38_RS05180 | -
LCADi: Lactaldehyde dehydrogenase | H2O + L-Lactaldehyde + NAD+ -> 2 H+ + L-Lactate + NADH | cytosol | 1.2.1.22 | BMY38_RS00630 or BMY38_RS02030 or BMY38_RS13285 or BMY38_RS16400 | -
LCARS: Lacaldehyde reductase (S-propane-1,2-diol forming) | H+ + L-Lactaldehyde + NADH <-> (S)-Propane-1,2-diol + NAD+ | cytosol | 1.1.1.77 | - | -
MALDDH: Malate decarboxylating oxidoreductase (decarboxylating) | D-Malate + NAD+ -> CO2 + NADH + Pyruvate | cytosol | 1.1.1.83 | BMY38_RS13830 or BMY38_RS13835 | -
MLTG5: Maltodextrin glucosidase (maltoheptaose) | H2O + Maltoheptaose -> D-Glucose + Maltohexaose | cytosol | 3.2.1.20 | BMY38_RS07240 | -
MLTG4: Maltodextrin glucosidase (maltohexaose) | H2O + Maltohexaose -> D-Glucose + Maltopentaose | cytosol | 3.2.1.20 | BMY38_RS07240 | -
MLTG3: Maltodextrin glucosidase (maltopentaose) | H2O + Maltopentaose -> D-Glucose + Maltotetraose | cytosol | 3.2.1.74 | BMY38_RS07240 | -
MLTG2: Maltodextrin glucosidase (maltotetraose) | H2O + Maltotetraose -> D-Glucose + Maltotriose | cytosol | - | BMY38_RS07240 | -
MLTG1: Maltodextrin glucosidase (maltotriose) | H2O + Maltotriose -> D-Glucose + Maltose | cytosol | 3.2.1.20 | BMY38_RS07240 | -
MMM: Methylmalonyl-CoA mutase | Succinyl-CoA -> (S)-Methylmalonyl-CoA | cytosol | - | scpA | -
MME: Methylmalonyl-CoA epimerase | (R)-Methylmalonyl-CoA <-> (S)-Methylmalonyl-CoA | cytosol | 5.1.99.1 | mce or WP_092764576.1 | -
MMM2: Methylmalonyl-CoA mutase | Succinyl-CoA -> (R)-Methylmalonyl-CoA | cytosol | 5.4.99.2 | scpA | -
MNNH: D-mannonate hydrolyase | D-Mannonate -> 2-Dehydro-3-deoxy-D-gluconate + H2O | cytosol | 4.2.1.8 | uxuA | -
PFK_2: Phosphofructokinase | ATP + D-Tagatose 6-phosphate -> ADP + H+ + D-Tagatose 1,6-biphosphate | cytosol | 2.7.1.56 | - | -
PGLYCP: Phosphoglycolate phosphatase | 2-Phosphoglycolate + H2O -> Glycolate + Phosphate | cytosol | 3.1.3.18 | BMY38_RS03865 or WP_092760889.1 or WP_092764442.1 | -
GLYCTO2: Glycolate oxidase | Glycolate + Ubiquinone-8 -> Glyoxylate + Ubiquinol-8 | cytosol | - | (BMY38_RS14105 and BMY38_RS14100) or (glcF and BMY38_RS14105 and BMY38_RS14100) | -
GLYCTO3: Glycolate oxidase | Glycolate + Menaquinone 8 -> Glyoxylate + Menaquinol 8 | cytosol | - | (BMY38_RS14105 and BMY38_RS14100) or (glcF and BMY38_RS14105 and BMY38_RS14100) | -
GLYCTO4: Glycolate oxidase | 2-Demethylmenaquinone 8 + Glycolate -> 2-Demethylmenaquinol 8 + Glyoxylate | cytosol | - | (BMY38_RS14105 and BMY38_RS14100) or (glcF and BMY38_RS14105 and BMY38_RS14100) | -
PMANM: Phosphomannomutase | D-Mannose 1-phosphate <-> D-Mannose 6-phosphate | cytosol | 5.4.2.8 | BMY38_RS10610 | -
SUCR: Sucrose hydrolyzing enzyme | H2O + Sucrose -> D-Fructose + D-Glucose | cytosol | 3.2.1.48 | BMY38_RS07240 | -
TARTD: L(+)-tartrate dehydratase | L-tartrate -> H2O + Oxaloacetate | cytosol | 4.2.1.32 | BMY38_RS15605 and BMY38_RS15615 | -
URIH: Uridine hydrolase | H2O + Uridine -> D-Ribose + Uracil | cytosol | 3.2.2.3 | BMY38_RS07545 | -
XYLI1: Xylose isomerase | D-Xylose <-> D-Xylulose | cytosol | 5.3.1.5 | xylA | -
XYLK: Xylulokinase | ATP + D-Xylulose -> ADP + H+ + D-Xylulose 5-phosphate | cytosol | 2.7.1.17 | BMY38_RS00015 or WP_092761149.1 | -
GGGABADr: Gamma-glutamyl-gamma aminobutyric acid dehydrogenase | Gamma-glutamyl-gamma-butyraldehyde + H2O + NADP+ <-> Gamma-glutamyl-gamma aminobutyric acid + 2 H+ + NADPH | cytosol | 1.2.1.- | BMY38_RS16400 | -
GGGABAH: Gamma-glutamyl-gamma-aminobutyric acid hydrolase | Gamma-glutamyl-gamma aminobutyric acid + H2O -> 4-Aminobutanoate + L-Glutamate | cytosol | 3.5.1.94 | BMY38_RS08080 | -
GGPTRCS: Gamma glutamyl putrescine synthase | ATP + L-Glutamate + Putrescine -> ADP + Gamma-glutamyl-putrescine + H+ + Phosphate | cytosol | 6.3.1.11 | BMY38_RS16600 | -
GGPTRCO: Gamma glutamyl putrescine oxidase | Gamma-glutamyl-putrescine + H2O + O2 -> Gamma-glutamyl-gamma-butyraldehyde + Hydrogen peroxide + Ammonium | cytosol | - | BMY38_RS16615 | -
TRE6PH: Trehalose-6-phosphate hydrolase | H2O + Alpha,alpha'-Trehalose 6-phosphate -> D-Glucose 6-phosphate + D-Glucose | cytosol | 3.2.1.93 | BMY38_RS07240 | -
TRE6PS: Alpha,alpha-trehalose-phosphate synthase (UDP-forming) | D-Glucose 6-phosphate + UDPglucose -> H+ + Alpha,alpha'-Trehalose 6-phosphate + UDP | cytosol | 2.4.1.15 | WP_092761219.1 | -
TRE6PP: Trehalose-phosphatase | H2O + Alpha,alpha'-Trehalose 6-phosphate -> Phosphate + Trehalose | cytosol | 3.1.3.12 | WP_092760335.1 or WP_092761219.1 | -
TREH: Alpha,alpha-trehalase | H2O + Trehalose -> 2 D-Glucose | cytosol | 3.2.1.28 | - | -